2-deoxy-D-ribose 1-phosphate degradation in Oryctolagus cuniculus

Class: Carbohydrate degradation. Proteins placed by automatic annotation (unreviewed entries).

Sub-pathway: D-glyceraldehyde 3-phosphate and acetaldehyde from 2-deoxy-alpha-D-ribose 1-phosphate
Step 2 of 2: deoxyribose-phosphate aldolase (EC 4.1.2.4). Genes: DERA (G1T6C1)
  2-deoxy-D-ribose 5-phosphate = D-glyceraldehyde 3-phosphate + acetaldehyde [RHEA:12821]
